Aliivibrio_sp__A11_bc57__testmultiplegenomes_RAST_fbamodel_SEED_model (TheMEMOLab/SalmonMicrobialGenomeAtlas_SMGA): Pyrimidine metabolism
Organism: Aliivibrio sp.
64 reactions and 35 genes.
The model file names no subsystems; reactions are grouped by the subsystem or pathway that their identifiers have in BiGG, VMH, KEGG or MetaCyc, so a group may be only a fragment of its pathway.

- ATP + CMP + H+ <=> ADP + CDP in the cytosol_0. ATP:CMP phosphotransferase (EC 2.7.4.14, 2.7.4.25), encoded by Aliivibrio_sp._A11_bc57__testmultiplegenomes.RAST.CDS.249.
- CDP + trdrd => H2O + dCDP + trdox in the cytosol_0. 2'-Deoxycytidine diphosphate:oxidized-thioredoxin 2'-oxidoreductase (EC 1.17.4.1), encoded by Aliivibrio_sp._A11_bc57__testmultiplegenomes.RAST.CDS.996 or Aliivibrio_sp._A11_bc57__testmultiplegenomes.RAST.CDS.995.
- ATP + dCDP <=> ADP + dCTP in the cytosol_0. ATP dCDP phosphotransferase (EC 2.7.4.6), encoded by Aliivibrio_sp._A11_bc57__testmultiplegenomes.RAST.CDS.1633.
- dCTP + Cytidine <=> CMP + H+ + dCDP in the cytosol_0. dCTP:cytidine 5'-phosphotransferase (EC 2.7.1.48), encoded by Aliivibrio_sp._A11_bc57__testmultiplegenomes.RAST.CDS.257.
- ATP + H+ + dCMP <=> ADP + dCDP in the cytosol_0. ATP dCMP phosphotransferase (EC 2.7.4.14, 2.7.4.25), encoded by Aliivibrio_sp._A11_bc57__testmultiplegenomes.RAST.CDS.249.
- Uridine + dCTP <=> H+ + UMP + dCDP in the cytosol_0. dCTP:uridine 5'-phosphotransferase (EC 2.7.1.48), encoded by Aliivibrio_sp._A11_bc57__testmultiplegenomes.RAST.CDS.257.
- dATP + Uridine <=> H+ + UMP + dADP in the cytosol_0. dATP:uridine 5'-phosphotransferase (EC 2.7.1.48), encoded by Aliivibrio_sp._A11_bc57__testmultiplegenomes.RAST.CDS.257.
- H2O + UMP => Phosphate + Uridine in the cytosol_0. Uridine 5'-monophosphate phosphohydrolase (EC 3.1.3.5), encoded by (Aliivibrio_sp._A11_bc57__testmultiplegenomes.RAST.CDS.2741 or Aliivibrio_sp._A11_bc57__testmultiplegenomes.RAST.CDS.2203) or (Aliivibrio_sp._A11_bc57__testmultiplegenomes.RAST.CDS.1463 or Aliivibrio_sp._A11_bc57__testmultiplegenomes.RAST.CDS.568 or Aliivibrio_sp._A11_bc57__testmultiplegenomes.RAST.CDS.3465) or Aliivibrio_sp._A11_bc57__testmultiplegenomes.RAST.CDS.2741.
- Uridine + TTP => H+ + UMP + dTDP in the cytosol_0. dTTP:uridine 5'-phosphotransferase (EC 2.7.1.48), encoded by Aliivibrio_sp._A11_bc57__testmultiplegenomes.RAST.CDS.257.
- dGTP + Uridine <=> H+ + UMP + dGDP in the cytosol_0. dGTP:uridine 5'-phosphotransferase (EC 2.7.1.48), encoded by Aliivibrio_sp._A11_bc57__testmultiplegenomes.RAST.CDS.257.
- ATP + H+ + UMP <=> ADP + UDP in the cytosol_0. ATP UMP phosphotransferase (EC 2.7.4.14, 2.7.4.22, 2.7.4.4), encoded by Aliivibrio_sp._A11_bc57__testmultiplegenomes.RAST.CDS.44.
- Uridine + dUTP <=> H+ + UMP + dUDP in the cytosol_0. dUTP:uridine 5'-phosphotransferase (EC 2.7.1.48), encoded by Aliivibrio_sp._A11_bc57__testmultiplegenomes.RAST.CDS.257.
- ITP + Uridine <=> H+ + IDP + UMP in the cytosol_0. ITP:uridine 5'-phosphotransferase (EC 2.7.1.48), encoded by Aliivibrio_sp._A11_bc57__testmultiplegenomes.RAST.CDS.257.
- ITP + Cytidine <=> CMP + H+ + IDP in the cytosol_0. ITP:cytidine 5'-phosphotransferase (EC 2.7.1.48), encoded by Aliivibrio_sp._A11_bc57__testmultiplegenomes.RAST.CDS.257.
- dUTP + Cytidine <=> CMP + H+ + dUDP in the cytosol_0. dUTP:cytidine 5'-phosphotransferase (EC 2.7.1.48), encoded by Aliivibrio_sp._A11_bc57__testmultiplegenomes.RAST.CDS.257.
- ATP + dUDP <=> ADP + dUTP in the cytosol_0. ATP dUDP phosphotransferase (EC 2.7.4.6), encoded by Aliivibrio_sp._A11_bc57__testmultiplegenomes.RAST.CDS.1633.
- ATP + H+ + dUMP <=> ADP + dUDP in the cytosol_0. ATP dUMP phosphotransferase (EC 2.7.4.4, 2.7.4.9), encoded by Aliivibrio_sp._A11_bc57__testmultiplegenomes.RAST.CDS.275.
- dGTP + Cytidine <=> CMP + H+ + dGDP in the cytosol_0. dGTP:cytidine 5'-phosphotransferase (EC 2.7.1.48), encoded by Aliivibrio_sp._A11_bc57__testmultiplegenomes.RAST.CDS.257.
- ATP + dTDP <=> ADP + TTP in the cytosol_0. ATP dTDP phosphotransferase (EC 2.7.4.6), encoded by Aliivibrio_sp._A11_bc57__testmultiplegenomes.RAST.CDS.1633.
- TTP + Cytidine => CMP + H+ + dTDP in the cytosol_0. dTTP:cytidine 5'-phosphotransferase (EC 2.7.1.48), encoded by Aliivibrio_sp._A11_bc57__testmultiplegenomes.RAST.CDS.257.
- ATP + H+ + dTMP <=> ADP + dTDP in the cytosol_0. ATP:dTMP phosphotransferase (EC 2.7.4.12, 2.7.4.13, 2.7.4.9), encoded by Aliivibrio_sp._A11_bc57__testmultiplegenomes.RAST.CDS.275.
- UTP + Uridine => UDP + H+ + UMP in the cytosol_0. UTP:uridine 5'-phosphotransferase (EC 2.7.1.48), encoded by Aliivibrio_sp._A11_bc57__testmultiplegenomes.RAST.CDS.257.
- Phosphate + Uridine <=> Uracil + Ribose 1-phosphate in the cytosol_0. Uridine phosphate alpha D ribosyltransferase (EC 2.4.2.2, 2.4.2.3), encoded by Aliivibrio_sp._A11_bc57__testmultiplegenomes.RAST.CDS.556.
- Uracil + PRPP => PPi + H+ + UMP in the cytosol_0. UMP diphosphate phospho alpha D ribosyltransferase (EC 2.4.2.9), encoded by Aliivibrio_sp._A11_bc57__testmultiplegenomes.RAST.CDS.76.
- Phosphate + Deoxyuridine <=> Uracil + deoxyribose-1-phosphate in the cytosol_0. deoxyuridine:orthophosphate 2-deoxy-D-ribosyltransferase (EC 2.4.2.1, 2.4.2.23, 2.4.2.3), encoded by Aliivibrio_sp._A11_bc57__testmultiplegenomes.RAST.CDS.3472 or Aliivibrio_sp._A11_bc57__testmultiplegenomes.RAST.CDS.1745.
- Phosphate + Thymidine <=> Thymine + deoxyribose-1-phosphate in the cytosol_0. thymidine phosphate deoxy alpha D ribosyltransferase (EC 2.4.2.2, 2.4.2.4), encoded by Aliivibrio_sp._A11_bc57__testmultiplegenomes.RAST.CDS.1747.
- GTP + Uridine => GDP + H+ + UMP in the cytosol_0. GTP:uridine 5'-phosphotransferase (EC 2.7.1.48), encoded by Aliivibrio_sp._A11_bc57__testmultiplegenomes.RAST.CDS.257.
- ATP + Uridine => ADP + H+ + UMP in the cytosol_0. ATP:uridine 5'-phosphotransferase (EC 2.7.1.48), encoded by Aliivibrio_sp._A11_bc57__testmultiplegenomes.RAST.CDS.257.
- dATP + Cytidine <=> CMP + H+ + dADP in the cytosol_0. dATP:cytidine 5'-phosphotransferase (EC 2.7.1.48), encoded by Aliivibrio_sp._A11_bc57__testmultiplegenomes.RAST.CDS.257.
- ATP + CDP <=> ADP + CTP in the cytosol_0. ATP CDP phosphotransferase (EC 2.7.4.6), encoded by Aliivibrio_sp._A11_bc57__testmultiplegenomes.RAST.CDS.1633.
- CTP + trdrd => H2O + dCTP + trdox in the cytosol_0. 2 Deoxyuridine 5 triphosphate oxydized thioredoxin 2 oxidoreductase (EC 1.17.4.2), encoded by Aliivibrio_sp._A11_bc57__testmultiplegenomes.RAST.CDS.3321.
- H2O + CTP => PPi + CMP + 2 H+ in the cytosol_0. CTP diphosphohydrolase diphosphate forming (EC 3.6.1.-, 3.6.1.65, 3.6.1.8), encoded by Aliivibrio_sp._A11_bc57__testmultiplegenomes.RAST.CDS.2734.
- ATP + 2'-Deoxy-5-hydroxymethylcytidine-5'-diphosphate => ADP + 2'-Deoxy-5-hydroxymethylcytidine-5'-triphosphate in the cytosol_0. ATP 2 deoxy 5 hydroxymethylcytidine 5 diphosphate phosphotransferase (EC 2.7.4.6), encoded by Aliivibrio_sp._A11_bc57__testmultiplegenomes.RAST.CDS.1633.
- H2O + dCMP => Phosphate + Deoxycytidine in the cytosol_0. 2'-Deoxycytidine 5'-monophosphate phosphohydrolase (EC 3.1.3.-, 3.1.3.5), encoded by Aliivibrio_sp._A11_bc57__testmultiplegenomes.RAST.CDS.2741 or (Aliivibrio_sp._A11_bc57__testmultiplegenomes.RAST.CDS.3465 or Aliivibrio_sp._A11_bc57__testmultiplegenomes.RAST.CDS.568 or Aliivibrio_sp._A11_bc57__testmultiplegenomes.RAST.CDS.1463) or (Aliivibrio_sp._A11_bc57__testmultiplegenomes.RAST.CDS.2741 or Aliivibrio_sp._A11_bc57__testmultiplegenomes.RAST.CDS.2203).
- H2O + H+ + Deoxycytidine => NH3 + Deoxyuridine in the cytosol_0. Deoxycytidine aminohydrolase (EC 3.5.4.14, 3.5.4.5), encoded by Aliivibrio_sp._A11_bc57__testmultiplegenomes.RAST.CDS.596.
- ATP + Deoxyuridine => ADP + H+ + dUMP in the cytosol_0. ATP:deoxyuridine 5'-phosphotransferase (EC 2.7.1.21), encoded by Aliivibrio_sp._A11_bc57__testmultiplegenomes.RAST.CDS.422.
- H2O + dUMP => Phosphate + Deoxyuridine in the cytosol_0. 2 Deoxyuridine 5 monophosphate phosphohydrolase (EC 3.1.3.5), encoded by Aliivibrio_sp._A11_bc57__testmultiplegenomes.RAST.CDS.2741 or Aliivibrio_sp._A11_bc57__testmultiplegenomes.RAST.CDS.2741 or (Aliivibrio_sp._A11_bc57__testmultiplegenomes.RAST.CDS.1463 or Aliivibrio_sp._A11_bc57__testmultiplegenomes.RAST.CDS.568 or Aliivibrio_sp._A11_bc57__testmultiplegenomes.RAST.CDS.3465) or (Aliivibrio_sp._A11_bc57__testmultiplegenomes.RAST.CDS.2203 or Aliivibrio_sp._A11_bc57__testmultiplegenomes.RAST.CDS.2741).
- 5-10-Methylenetetrahydrofolate + dUMP => dTMP + Dihydrofolate in the cytosol_0. 5,10-Methylenetetrahydrofolate:dUMP C-methyltransferase (EC 2.1.1.45), encoded by Aliivibrio_sp._A11_bc57__testmultiplegenomes.RAST.CDS.1808.
- H2O + dTMP => Phosphate + Thymidine in the cytosol_0. Thymidylate 5'-phosphohydrolase (EC 3.1.3.35, 3.1.3.5), encoded by (Aliivibrio_sp._A11_bc57__testmultiplegenomes.RAST.CDS.2203 or Aliivibrio_sp._A11_bc57__testmultiplegenomes.RAST.CDS.2741) or (Aliivibrio_sp._A11_bc57__testmultiplegenomes.RAST.CDS.1463 or Aliivibrio_sp._A11_bc57__testmultiplegenomes.RAST.CDS.568 or Aliivibrio_sp._A11_bc57__testmultiplegenomes.RAST.CDS.3465) or Aliivibrio_sp._A11_bc57__testmultiplegenomes.RAST.CDS.2741.
- ATP + Thymidine => ADP + H+ + dTMP in the cytosol_0. ATP:thymidine 5'-phosphotransferase (EC 2.7.1.21), encoded by Aliivibrio_sp._A11_bc57__testmultiplegenomes.RAST.CDS.422.
- H2O + UDP-glucose => 2 H+ + Glucose-1-phosphate + UMP in the cytosol_0. UDP glucose glucophosphohydrolase (EC 3.6.1.45, 3.6.1.8, 3.6.1.9), encoded by Aliivibrio_sp._A11_bc57__testmultiplegenomes.RAST.CDS.1463.
- H2O + H+ + dCMP => NH3 + dUMP in the cytosol_0. dCMP aminohydrolase (EC 3.5.4.12), encoded by Aliivibrio_sp._A11_bc57__testmultiplegenomes.RAST.CDS.4084.
- PRPP + Orotate => PPi + H+ + Orotidylic acid in the cytosol_0. Orotidine 5 phosphate diphosphate phospho alpha D ribosyl transferase (EC 2.4.2.10), encoded by Aliivibrio_sp._A11_bc57__testmultiplegenomes.RAST.CDS.2149.
- H+ + Orotidylic acid => CO2 + UMP in the cytosol_0. orotidine 5 phosphate carboxy lyase UMP forming (EC 4.1.1.23), encoded by Aliivibrio_sp._A11_bc57__testmultiplegenomes.RAST.CDS.254.
- H2O + S-Dihydroorotate <=> H+ + N-Carbamoyl-L-aspartate in the cytosol_0. (S)-Dihydroorotate amidohydrolase (EC 3.5.2.3), encoded by Aliivibrio_sp._A11_bc57__testmultiplegenomes.RAST.CDS.3483.
- H2O + 2',3'-Cyclic CMP => H+ + 3'-CMP in the cytosol_0. 2',3'-Cyclic CMP 3'-nucleotidohydrolase (EC 3.1.4.16), encoded by Aliivibrio_sp._A11_bc57__testmultiplegenomes.RAST.CDS.568 or Aliivibrio_sp._A11_bc57__testmultiplegenomes.RAST.CDS.1951.
- H2O + CMP => Phosphate + Cytidine in the cytosol_0. Cytidine-5'-monophosphate phosphohydrolase (EC 3.1.3.5, 3.1.3.91), encoded by (Aliivibrio_sp._A11_bc57__testmultiplegenomes.RAST.CDS.2203 or Aliivibrio_sp._A11_bc57__testmultiplegenomes.RAST.CDS.2741) or (Aliivibrio_sp._A11_bc57__testmultiplegenomes.RAST.CDS.1463 or Aliivibrio_sp._A11_bc57__testmultiplegenomes.RAST.CDS.568 or Aliivibrio_sp._A11_bc57__testmultiplegenomes.RAST.CDS.3465) or Aliivibrio_sp._A11_bc57__testmultiplegenomes.RAST.CDS.2741.
- GTP + Cytidine => GDP + CMP + H+ in the cytosol_0. GTP:cytidine 5'-phosphotransferase (EC 2.7.1.-, 2.7.1.48), encoded by Aliivibrio_sp._A11_bc57__testmultiplegenomes.RAST.CDS.257.
- ATP + Cytidine => ADP + CMP + H+ in the cytosol_0. ATP:cytidine 5'-phosphotransferase (EC 2.7.1.-, 2.7.1.213, 2.7.1.48), encoded by Aliivibrio_sp._A11_bc57__testmultiplegenomes.RAST.CDS.257.
- UTP + Cytidine => UDP + CMP + H+ in the cytosol_0. UTP:cytidine 5'-phosphotransferase (EC 2.7.1.48), encoded by Aliivibrio_sp._A11_bc57__testmultiplegenomes.RAST.CDS.257.
- H2O + H+ + Cytidine => NH3 + Uridine in the cytosol_0. Cytidine aminohydrolase (EC 3.5.4.5), encoded by Aliivibrio_sp._A11_bc57__testmultiplegenomes.RAST.CDS.596.
- H2O + 2',3'-Cyclic UMP => H+ + 3'-UMP in the cytosol_0. 2',3'-Cyclic UMP 3'-nucleotidohydrolase (EC 3.1.4.16), encoded by Aliivibrio_sp._A11_bc57__testmultiplegenomes.RAST.CDS.568 or Aliivibrio_sp._A11_bc57__testmultiplegenomes.RAST.CDS.1951.
- H2O + H+ + 5-Methylcytosine => NH3 + Thymine in the cytosol_0. 5-Methylcytosine aminohydrolase (EC 3.5.4.1), encoded by Aliivibrio_sp._A11_bc57__testmultiplegenomes.RAST.CDS.1720.
- H2O + 2 ATP + L-Glutamine + H2CO3 => 2 ADP + Phosphate + L-Glutamate + 2 H+ + Carbamoylphosphate in the cytosol_0. hydrogen carbonate L glutamine amido ligase ADP forming carbamate phosphorylating (EC 6.3.5.5), encoded by Aliivibrio_sp._A11_bc57__testmultiplegenomes.RAST.CDS.1779 and Aliivibrio_sp._A11_bc57__testmultiplegenomes.RAST.CDS.1780.
- L-Aspartate + Carbamoylphosphate => Phosphate + H+ + N-Carbamoyl-L-aspartate in the cytosol_0. Carbamoyl-phosphate:L-aspartate carbamoyltransferase (EC 2.1.3.2), encoded by Aliivibrio_sp._A11_bc57__testmultiplegenomes.RAST.CDS.1861 or Aliivibrio_sp._A11_bc57__testmultiplegenomes.RAST.CDS.1862.
- H2O + CMP <=> ribose-5-phosphate + Cytosine in the cytosol_0. Cytidine 5 monophosphate phosphoribohydrolase (EC 3.2.2.10), encoded by Aliivibrio_sp._A11_bc57__testmultiplegenomes.RAST.CDS.1656.
- H2O + H+ + Cytosine => NH3 + Uracil in the cytosol_0. Cytosine aminohydrolase (EC 3.5.4.1), encoded by Aliivibrio_sp._A11_bc57__testmultiplegenomes.RAST.CDS.1720.
- UDP + trdrd => H2O + dUDP + trdox in the cytosol_0. 2 Deoxyuridine 5 diphosphate oxidized thioredoxin 2 oxidoreductase (EC 1.17.4.1), encoded by Aliivibrio_sp._A11_bc57__testmultiplegenomes.RAST.CDS.996 or Aliivibrio_sp._A11_bc57__testmultiplegenomes.RAST.CDS.995.
- NADP + trdrd => NADPH + H+ + trdox in the cytosol_0. NADPH oxidized thioredoxin oxidoreductase (EC 1.6.4.5, 1.8.1.9), encoded by Aliivibrio_sp._A11_bc57__testmultiplegenomes.RAST.CDS.1333.
- ATP + UDP <=> ADP + UTP in the cytosol_0. ATP UDP phosphotransferase (EC 2.7.4.6), encoded by Aliivibrio_sp._A11_bc57__testmultiplegenomes.RAST.CDS.1633.
- H2O + UTP => PPi + 2 H+ + UMP in the cytosol_0. Uridine triphosphate pyrophosphohydrolase (EC 3.6.1.19, 3.6.1.8), encoded by Aliivibrio_sp._A11_bc57__testmultiplegenomes.RAST.CDS.2734.
- H2O + ATP + L-Glutamine + UTP => ADP + Phosphate + L-Glutamate + CTP + 2 H+ in the cytosol_0. UTP L glutamine amido ligase ADP forming (EC 6.3.4.2), encoded by Aliivibrio_sp._A11_bc57__testmultiplegenomes.RAST.CDS.2735.
- UTP + trdrd => H2O + dUTP + trdox in the cytosol_0. 2 Deoxyuridine 5 triphosphate oxydized thioredoxin 2 oxidoreductase (EC 1.17.4.2), encoded by Aliivibrio_sp._A11_bc57__testmultiplegenomes.RAST.CDS.3321.
- ATP + NH3 + UTP => ADP + Phosphate + CTP + 2 H+ in the cytosol_0. UTP:ammonia ligase(ADP-forming) (EC 6.3.4.2), encoded by Aliivibrio_sp._A11_bc57__testmultiplegenomes.RAST.CDS.2735.